Nucleotide interconversion in Clostridium sphenoides JCM 1415
Subsystem of AGORA2 Clostridium sphenoides JCM 1415, a genome-scale metabolic model of Clostridium sphenoides JCM 1415, version 2.01. It holds 55 reactions and 51 genes.

reaction | equation | compartment | EC | gene rule | PMID
23PDE2: 2,3-Cyclic UMP 3-nucleotidohydrolase | 2,3-cyclic UMP(1-) + H2O -> 3-UMP(2-) + H+ | cytosol | 3.1.4.16 | BMX69_RS21325 | -
23PDE4: 2,3-Cyclic CMP 3-nucleotidohydrolase | 2,3-Cyclic CMP + H2O -> 3-cmp + H+ | cytosol | 3.1.4.16 | BMX69_RS21325 | -
23PDE7: 2,3-Cyclic AMP 3-nucleotidohydrolase | 2,3-Cyclic AMP + H2O -> 3-AMP(2-) + H+ | cytosol | 3.1.4.16 | BMX69_RS21325 | -
23PDE9: 2,3-Cyclic GMP 3-nucleotidohydrolase | 2,3-Cyclic GMP + H2O -> 3-GMP + H+ | cytosol | 3.1.4.16 | BMX69_RS21325 | -
ADK1: Adenylate Kinase | AMP + ATP <-> 2 ADP | cytosol | 2.7.4.3 | BMX69_RS22935 | -
ADPRDP: ADPribose Diphosphatase | ADPribose + H2O -> AMP + 2 H+ + alpha-D-Ribose 5-phosphate | cytosol | 3.6.1.13 | BMX69_RS23455 or BMX69_RS16000 | -
ADSS: Adenylosuccinate Synthase | L-aspartate + GTP + IMP -> N6-(1,2-Dicarboxyethyl)-AMP + GDP + 2 H+ + phosphate | cytosol | 6.3.4.4 | BMX69_RS04675 | -
BPNT: 3, 5-Bisphosphate Nucleotidase | H2O + adenosine 3,5-bismonophosphate(4-) -> AMP + phosphate | cytosol | 3.1.3.7, 3.1.3.97 | - | -
CYTDK1: ATPcytidine 5-Phosphotransferase | ATP + Cytidine -> ADP + CMP + H+ | cytosol | 2.7.1.213, 2.7.1.48 | BMX69_RS07100 or BMX69_RS08590 | -
CYTDK2: cytidine kinase (GTP) | Cytidine + GTP -> CMP + GDP + H+ | cytosol | 2.7.1.213, 2.7.1.48 | BMX69_RS07100 or BMX69_RS08590 | -
CYTDK3: ITPcytidine 5-phosphotransferase | Cytidine + ITP(3-) -> CMP + H+ + IDP(3-) | cytosol | 2.7.4.14 | BMX69_RS02420 or BMX69_RS07745 or BMX69_RS23505 or BMX69_RS00720 or BMX69_RS17895 or BMX69_RS13995 | -
CYTK1: Cytidylate Kinase (CMP) | ATP + CMP <-> ADP + CDP | cytosol | 2.7.4.14, 2.7.4.25 | BMX69_RS23505 or BMX69_RS17895 or BMX69_RS00720 or BMX69_RS13995 or BMX69_RS02420 or BMX69_RS07745 | -
RNDR3: Ribonucleoside-Diphosphate Reductase (CDP) | CDP + Reduced thioredoxin -> dCDP + H2O + Oxidized thioredoxin | cytosol | 1.17.4.1 | BMX69_RS04970 or BMX69_RS04965 | -
CYTK2: Cytidylate Kinase (dCMP) | ATP + dCMP <-> ADP + dCDP | cytosol | 2.7.4.13, 2.7.4.14, 2.7.4.25 | BMX69_RS07745 or BMX69_RS02420 or BMX69_RS00720 or BMX69_RS17895 or BMX69_RS13995 or BMX69_RS23505 | -
DGK1: Deoxyguanylate Kinase (dGMP:ATP) | ATP + dGMP <-> ADP + dGDP | cytosol | 2.7.4.12, 2.7.4.13, 2.7.4.8 | BMX69_RS07030 or BMX69_RS19905 | -
DURIK1: Deoxyuridine Kinase (ATP:Deoxyuridine) | ATP + Deoxyuridine -> ADP + dUMP + H+ | cytosol | 2.7.1.145, 2.7.1.21 | BMX69_RS09005 | -
DURIPP: Deoxyuridine Phosphorylase | Deoxyuridine + phosphate <-> 2-Deoxy-D-ribose 1-phosphate + uracil | cytosol | 2.4.2.1, 2.4.2.2, 2.4.2.3, 2.4.2.4 | (BMX69_RS15340 or BMX69_RS22755 or BMX69_RS00630 or BMX69_RS21160) or BMX69_RS09030 | -
IMPD: IMP Dehydrogenase | H2O + IMP + NAD+ -> H+ + NADH + Xanthosine 5-phosphate | cytosol | 1.1.1.205 | BMX69_RS01055 or BMX69_RS12370 | -
GMPS2: GMP Synthase | ATP + L-glutamine + H2O + Xanthosine 5-phosphate -> AMP + L-glutamate + GMP + 2 H+ + Diphosphate | cytosol | 6.3.5.2 | BMX69_RS12845 | -
GK1: Guanylate Kinase (GMP:ATP) | ATP + GMP <-> ADP + GDP | cytosol | 2.7.4.8 | BMX69_RS07030 or BMX69_RS19905 | -
GK2: guanylate kinase (GMPdATP) | dATP + GMP <-> dADP + GDP | cytosol | 2.7.4.8 | BMX69_RS19905 or BMX69_RS07030 | -
r0345: ATP:AMP Phosphotransferase Ec:2.7.4.11 | ATP + dAMP(2-) <-> ADP + dADP | cytosol | 2.7.4.11 | BMX69_RS22935 | -
NTD9: 5-Nucleotidase (GMP) | GMP + H2O -> Guanosine + phosphate | cytosol | 3.1.3.5 | BMX69_RS15875 | -
GNNUC: Guanosine ribohydrolase | Guanosine + H2O -> Guanine + D-ribose | cytosol | 3.2.2.1 | BMX69_RS15045 or BMX69_RS21120 or BMX69_RS22435 or BMX69_RS01955 or BMX69_RS14515 or BMX69_RS21150 | -
NTD10: 5-Nucleotidase (XMP) | H2O + Xanthosine 5-phosphate -> phosphate + xanthosine | cytosol | 3.1.3.5 | BMX69_RS15875 | -
PUNP7: Purine-Nucleoside Phosphorylase (Xanthosine) | phosphate + xanthosine <-> alpha-D-Ribose 1-phosphate + Xanthine | cytosol | 2.4.2.-, 2.4.2.1 | BMX69_RS15340 or BMX69_RS22755 or BMX69_RS00630 or BMX69_RS21160 | -
PUNP1: Purine-Nucleoside Phosphorylase (Adenosine) | Adenosine + phosphate <-> Adenine + alpha-D-Ribose 1-phosphate | cytosol | 2.4.2.1 | BMX69_RS15340 or BMX69_RS22755 or BMX69_RS21160 or BMX69_RS00630 | -
ADD: adenine deaminase | Adenine + H2O + H+ -> Hypoxanthine + Ammonium | cytosol | 3.5.4.2 | BMX69_RS13400 or BMX69_RS15335 | -
HXAND: hypoxanthine dehydrogenase | H2O + Hypoxanthine + NAD+ -> H+ + NADH + Xanthine | cytosol | 1.17.1.4 | (BMX69_RS08975 or BMX69_RS01145 or BMX69_RS00625) or (BMX69_RS08970 or BMX69_RS01150) or (BMX69_RS08965 or BMX69_RS01155) | -
XTSNH: Xanthosine hydrolase | H2O + xanthosine -> D-ribose + Xanthine | cytosol | 3.2.2.8 | BMX69_RS22435 or BMX69_RS21120 or BMX69_RS15045 or BMX69_RS01955 or BMX69_RS14515 or BMX69_RS21150 | -
INSH: Inosine hydrolase | H2O + Inosine -> Hypoxanthine + D-ribose | cytosol | 3.2.2.8 | BMX69_RS21150 or BMX69_RS14515 or BMX69_RS01955 or BMX69_RS22435 or BMX69_RS21120 or BMX69_RS15045 | -
NDPK1: Nucleoside-Diphosphate Kinase (ATP:GDP) | ATP + GDP <-> ADP + GTP | cytosol | 2.7.4.6 | - | -
NDPK2: Nucleoside-Diphosphate Kinase (ATP:UDP) | ATP + UDP <-> ADP + UTP | cytosol | 2.7.4.6 | - | -
CTPS1: CTP Synthase (NH3) | ATP + Ammonium + UTP -> ADP + CTP + 2 H+ + phosphate | cytosol | 6.3.4.2 | BMX69_RS12960 | -
DCTPD2: dCTP deaminase | CTP + H2O + H+ -> Ammonium + UTP | cytosol | 3.5.4.13 | BMX69_RS07655 | -
CYTDK4: UTPcytidine 5-phosphotransferase | Cytidine + UTP -> CMP + H+ + UDP | cytosol | 2.7.1.48 | BMX69_RS07100 or BMX69_RS08590 | -
RNTR4: ribonucleoside-triphosphate reductase (UTP) | Reduced thioredoxin + UTP -> dUTP + H2O + Oxidized thioredoxin | cytosol | 1.17.4.2 | BMX69_RS12315 or BMX69_RS09390 or BMX69_RS10395 | -
RNTR3: ribonucleoside-triphosphate reductase (CTP) | CTP + Reduced thioredoxin -> dCTP + H2O + Oxidized thioredoxin | cytosol | 1.17.4.2 | BMX69_RS12315 or BMX69_RS09390 or BMX69_RS10395 | -
DCTPD: dCTP deaminase | dCTP + H2O + H+ -> dUTP + Ammonium | cytosol | 3.5.4.13 | BMX69_RS07655 | -
NTD6: 5-Nucleotidase (dAMP) | dAMP(2-) + H2O -> 2-deoxyadenosine + phosphate | cytosol | 3.1.3.5, 3.1.3.89 | BMX69_RS15875 | -
DADA: Deoxyadenosine Deaminase | 2-deoxyadenosine + H2O + H+ -> Deoxyinosine + Ammonium | cytosol | 3.5.4.4 | BMX69_RS15905 | -
NTD7: 5-Nucleotidase (AMP) | AMP + H2O -> Adenosine + phosphate | cytosol | 3.1.3.5 | BMX69_RS15875 | -
NTD8: 5-Nucleotidase (dGMP) | dGMP + H2O -> Deoxyguanosine + phosphate | cytosol | 3.1.3.5, 3.1.3.89 | BMX69_RS15875 | -
RNDR1: Ribonucleoside-Diphosphate Reductase (ADP) | ADP + Reduced thioredoxin -> dADP + H2O + Oxidized thioredoxin | cytosol | 1.17.4.1 | BMX69_RS04970 or BMX69_RS04965 | -
RNDR2: Ribonucleoside-Diphosphate Reductase (GDP) | GDP + Reduced thioredoxin -> dGDP + H2O + Oxidized thioredoxin | cytosol | 1.17.4.1 | BMX69_RS04970 or BMX69_RS04965 | -
RNDR4: Ribonucleoside-Diphosphate Reductase (UDP) | Reduced thioredoxin + UDP -> dUDP + H2O + Oxidized thioredoxin | cytosol | 1.17.4.1 | BMX69_RS04970 or BMX69_RS04965 | -
RNTR1: ribonucleoside-triphosphate reductase (ATP) | ATP + Reduced thioredoxin -> dATP + H2O + Oxidized thioredoxin | cytosol | 1.17.4.2 | BMX69_RS09390 or BMX69_RS12315 or BMX69_RS10395 | -
RNTR2: ribonucleoside-triphosphate reductase (GTP) | GTP + Reduced thioredoxin -> dGTP + H2O + Oxidized thioredoxin | cytosol | 1.17.4.2 | BMX69_RS10395 or BMX69_RS09390 or BMX69_RS12315 | -
NTPTP1: Nucleoside triphosphate tripolyhydrolase | dGTP + H2O -> Deoxyguanosine + triphosphate(5-) | cytosol | 3.1.5.1 | BMX69_RS08615 | -
ADK2: adenylate kinase (Inorganic triphosphate) | AMP + triphosphate(5-) <-> ADP + Diphosphate | cytosol | 2.7.4.3 | BMX69_RS22935 | -
SADT: Sulfate Adenylyltransferase | ATP + H+ + sulfate -> 5-adenylyl sulfate(2-) + Diphosphate | cytosol | 2.7.7.4 | BMX69_RS20060 or BMX69_RS20055 | -
TMDK1: Thymidine Kinase (ATP:Thymidine) | ATP + Thymidine -> ADP + dTMP + H+ | cytosol | 2.7.1.145, 2.7.1.21 | BMX69_RS09005 | -
DTMPK: DTMP Kinase | ATP + dTMP -> ADP + dTDP | cytosol | 2.7.4.12, 2.7.4.13, 2.7.4.9 | - | -
NDPK4: Nucleoside-Diphosphate Kinase (ATP:dTDP) | ATP + dTDP <-> ADP + dTTP | cytosol | 2.7.4.6 | - | -
UMPK: UMP Kinase | ATP + UMP <-> ADP + UDP | cytosol | 2.7.4.14, 2.7.4.22, 2.7.4.4 | - | -

Genes: BMX69_RS21325, BMX69_RS13400, BMX69_RS15335, BMX69_RS22935, BMX69_RS23455, BMX69_RS16000, BMX69_RS04675, BMX69_RS12960, BMX69_RS07100, BMX69_RS08590, BMX69_RS02420, BMX69_RS07745, BMX69_RS23505, BMX69_RS00720, BMX69_RS17895, BMX69_RS13995, BMX69_RS15905, BMX69_RS07655, BMX69_RS07030, BMX69_RS19905, BMX69_RS09005, BMX69_RS15340, BMX69_RS22755, BMX69_RS00630, BMX69_RS21160, BMX69_RS09030, BMX69_RS12845, BMX69_RS15045, BMX69_RS21120, BMX69_RS22435, BMX69_RS01955, BMX69_RS14515, BMX69_RS21150, BMX69_RS08975, BMX69_RS01145, BMX69_RS00625, BMX69_RS08970, BMX69_RS01150, BMX69_RS08965, BMX69_RS01155, BMX69_RS01055, BMX69_RS12370, BMX69_RS15875, BMX69_RS08615, BMX69_RS04970, BMX69_RS04965, BMX69_RS09390, BMX69_RS12315, BMX69_RS10395, BMX69_RS20060, BMX69_RS20055